A KEGG organism pathway
Organism: Mannheimia haemolytica USDA-ARS-USMARC-183 (Prokaryotes > Bacteria > other Gammaproteobacteria > Mannheimia)
The steps and any description are KEGG's general ones. This genome's genes are matched to them by orthology.

[Genes]
  D650_21140: DNA polymerase III subunit epsilon [K02342; EC 2.7.7.7]
  D650_8410: DNA polymerase III subunit alpha [K02337; EC 2.7.7.7]
  D650_20980: DNA polymerase III subunit gamma/tau [K02343; EC 2.7.7.7]
  holB (D650_2960): DNA polymerase III subunit delta' [K02341; EC 2.7.7.7]
  D650_17720: DNA polymerase III subunit delta [K02340; EC 2.7.7.7]
  D650_4560: DNA polymerase III subunit psi [K02344; EC 2.7.7.7]
  D650_4890: DNA polymerase III subunit chi [K02339; EC 2.7.7.7]
  D650_5800: DNA polymerase III subunit beta [K02338; EC 2.7.7.7]
  D650_14740: DNA helicase [K02314; EC 5.6.2.3]
  D650_15750: replicative DNA helicase [K02314; EC 5.6.2.3]
  dnaB (D650_16770): replicative DNA helicase [K02314; EC 5.6.2.3]
  D650_23740: DNA primase [K02316; EC 2.7.7.101]
  D650_10150: single-stranded DNA-binding protein [K03111]
  D650_12660: single-stranded DNA-binding protein [K03111]
  D650_16160: single-stranded DNA-binding protein [K03111]
  D650_9170: single-stranded DNA-binding protein [K03111]
  D650_16840: ribonuclease HI [K03469; EC 3.1.26.4]
  D650_5520: ribonuclease HII [K03470; EC 3.1.26.4]
  D650_13490: DNA polymerase I [K02335; EC 2.7.7.7]
  ligA (D650_6920): NAD-dependent DNA ligase LigA [K01972; EC 6.5.1.2]

The pathway described above: DNA replication - Mannheimia haemolytica USDA-ARS-USMARC-183
KEGG pathway mhq03030
Class: Genetic Information Processing > Replication and repair
